Pyruvate metabolism in Photobacterium phosphoreum
Subsystem of Photobacterium_phosphoreum_MAG_02_testmultiplegenomes (TheMEMOLab/SalmonMicrobialGenomeAtlas_SMGA), a genome-scale metabolic model of Photobacterium phosphoreum. It holds 12 reactions and 18 genes.
The model file names no subsystems; reactions are grouped by the subsystem or pathway that their identifiers have in BiGG, VMH, KEGG or MetaCyc, so a group may be only a fragment of its pathway.

1. Acetyl phosphate phosphohydrolase, EC 3.6.1.7
   H2O + Acetyl phosphate → H+ + Phosphate + Acetate  (cytosol)
   Genes: Photobacterium_phosphoreum_MAG_02__testmultiplegenomes.RAST.CDS.2698 or Photobacterium_phosphoreum_MAG_02__testmultiplegenomes.RAST.CDS.4771

2. phosphate oxaloacetate carboxy lyase adding phosphatephosphoenolpyruvate forming, EC 4.1.1.31
   H+ + Phosphate + Oxaloacetate ⇌ H2O + CO2 + Phosphoenolpyruvate  (cytosol)
   Genes: Photobacterium_phosphoreum_MAG_02__testmultiplegenomes.RAST.CDS.800

3. S lactaldehyde NAD plus oxidoreductase, EC 1.2.1.-, 1.2.1.21, 1.2.1.22
   H2O + Nicotinamide adenine dinucleotide + L-Lactaldehyde ⇌ 2 H+ + Nicotinamide adenine dinucleotide - reduced + L-Lactate  (cytosol)
   Genes: Photobacterium_phosphoreum_MAG_02__testmultiplegenomes.RAST.CDS.2420

4. S Lactoylglutathione hydrolase, EC 3.1.2.6
   H2O + lgt_S → H+ + Reduced glutathione + D-Lactate  (cytosol)
   Genes: Photobacterium_phosphoreum_MAG_02__testmultiplegenomes.RAST.CDS.1833

5. S Lactoylglutathione methylglyoxal lyase isomerizing, EC 4.4.1.5
   lgt_S ⇌ Reduced glutathione + Methylglyoxal  (cytosol)
   Genes: Photobacterium_phosphoreum_MAG_02__testmultiplegenomes.RAST.CDS.3559 or Photobacterium_phosphoreum_MAG_02__testmultiplegenomes.RAST.CDS.4566

6. Lactaldehyde NAD plus oxidoreductase, EC 1.1.1.21, 1.1.1.78, 1.1.1.79
   Nicotinamide adenine dinucleotide + D-Lactaldehyde ⇌ H+ + Nicotinamide adenine dinucleotide - reduced + Methylglyoxal  (cytosol)
   Genes: Photobacterium_phosphoreum_MAG_02__testmultiplegenomes.RAST.CDS.3270

7. Lactate NAD plus oxidoreductase, EC 1.1.1.28
   Nicotinamide adenine dinucleotide + D-Lactate ⇌ H+ + Pyruvate + Nicotinamide adenine dinucleotide - reduced  (cytosol)
   Genes: Photobacterium_phosphoreum_MAG_02__testmultiplegenomes.RAST.CDS.4334 or Photobacterium_phosphoreum_MAG_02__testmultiplegenomes.RAST.CDS.1411

8. S Lactate ferricytochrome c 2 oxidoreductase, EC 1.1.2.3
   2 H+ + Pyruvate + 2 Ferrocytochrome c-553 → 2 Ferricytochrome c-553 + L-Lactate  (cytosol)
   Genes: Photobacterium_phosphoreum_MAG_02__testmultiplegenomes.RAST.CDS.58 or Photobacterium_phosphoreum_MAG_02__testmultiplegenomes.RAST.CDS.267

9. ATP pyruvate water phosphotransferase, EC 2.7.9.2
   ATP + H2O + Pyruvate → 3 H+ + Phosphate + AMP + Phosphoenolpyruvate  (cytosol)
   Genes: Photobacterium_phosphoreum_MAG_02__testmultiplegenomes.RAST.CDS.666 or Photobacterium_phosphoreum_MAG_02__testmultiplegenomes.RAST.CDS.511

10. Acetyl CoA formate C acetyltransferase, EC 2.3.1.54
   Pyruvate + Coenzyme A → Acetyl-CoA + Formate  (cytosol)
   Genes: Photobacterium_phosphoreum_MAG_02__testmultiplegenomes.RAST.CDS.4714

11. acetyl CoA glyoxylate C acetyltransferase thioester hydrolysing carboxymethyl forming, EC 2.3.3.9, 4.1.3.2
   H2O + Acetyl-CoA + Glyoxylate → H+ + Coenzyme A + L-Malate  (cytosol)
   Genes: Photobacterium_phosphoreum_MAG_02__testmultiplegenomes.RAST.CDS.614

12. S malate NAD plus oxidoreductase decarboxylating, EC 1.1.1.38, 1.1.1.39
   Nicotinamide adenine dinucleotide + L-Malate → CO2 + Pyruvate + Nicotinamide adenine dinucleotide - reduced  (cytosol)
   Genes: Photobacterium_phosphoreum_MAG_02__testmultiplegenomes.RAST.CDS.2609 or Photobacterium_phosphoreum_MAG_02__testmultiplegenomes.RAST.CDS.4140

Genes: Photobacterium_phosphoreum_MAG_02__testmultiplegenomes.RAST.CDS.58, Photobacterium_phosphoreum_MAG_02__testmultiplegenomes.RAST.CDS.267, Photobacterium_phosphoreum_MAG_02__testmultiplegenomes.RAST.CDS.666, Photobacterium_phosphoreum_MAG_02__testmultiplegenomes.RAST.CDS.511, Photobacterium_phosphoreum_MAG_02__testmultiplegenomes.RAST.CDS.4714, Photobacterium_phosphoreum_MAG_02__testmultiplegenomes.RAST.CDS.2609, Photobacterium_phosphoreum_MAG_02__testmultiplegenomes.RAST.CDS.4140, Photobacterium_phosphoreum_MAG_02__testmultiplegenomes.RAST.CDS.2698, Photobacterium_phosphoreum_MAG_02__testmultiplegenomes.RAST.CDS.4771, Photobacterium_phosphoreum_MAG_02__testmultiplegenomes.RAST.CDS.800, Photobacterium_phosphoreum_MAG_02__testmultiplegenomes.RAST.CDS.614, Photobacterium_phosphoreum_MAG_02__testmultiplegenomes.RAST.CDS.4334, Photobacterium_phosphoreum_MAG_02__testmultiplegenomes.RAST.CDS.1411, Photobacterium_phosphoreum_MAG_02__testmultiplegenomes.RAST.CDS.2420, Photobacterium_phosphoreum_MAG_02__testmultiplegenomes.RAST.CDS.1833, Photobacterium_phosphoreum_MAG_02__testmultiplegenomes.RAST.CDS.3270, Photobacterium_phosphoreum_MAG_02__testmultiplegenomes.RAST.CDS.3559, Photobacterium_phosphoreum_MAG_02__testmultiplegenomes.RAST.CDS.4566